Pathway: Galactose metabolism - Myotis yumanensis (Yuma myotis)
KEGG pathway myum00052
Organism: Myotis yumanensis (Yuma myotis) (Eukaryotes > Animals > Mammals > Chiroptera)
The steps and any description are KEGG's general ones. This genome's genes are matched to them by orthology.
Class: Metabolism > Carbohydrate metabolism

[Galactose degradation, Leloir pathway, galactose => alpha-D-glucose-1P (module M00632, complete in this genome)]
1) D-Galactose <=> alpha-D-Galactose (R10619, EC 5.1.3.3). Catalysed by aldose 1-epimerase: GALM (139019834).
2) alpha-D-Galactose => alpha-D-Galactose 1-phosphate. ATP + alpha-D-Galactose <=> ADP + alpha-D-Galactose 1-phosphate (R01092, EC 2.7.1.6). Catalysed by galactokinase: GALK1 (138994700).
3) alpha-D-Galactose 1-phosphate + UDP-glucose <=> UDP-alpha-D-galactose + D-Glucose 1-phosphate. UDP-glucose + alpha-D-Galactose 1-phosphate <=> D-Glucose 1-phosphate + UDP-alpha-D-galactose (R00955, EC 2.7.7.12). Catalysed by UDPglucose--hexose-1-phosphate uridylyltransferase: GALT (139020495).
4) UDP-alpha-D-galactose <=> UDP-glucose. UDP-glucose <=> UDP-alpha-D-galactose (R00291, EC 5.1.3.2). Catalysed by UDP-glucose 4-epimerase: GALE (139001662).

[Further reactions]
* D-Galactose <=> Galactitol. D-Galactose + NADH + H+ <=> Galactitol + NAD+ (R01093, EC 1.1.1.21). Catalysed by aldehyde reductase: AKR1B1 (139016211), AKR1B10 (139016212).
* D-Tagatose 6-phosphate <=> D-Tagatose 1,6-bisphosphate. D-Tagatose 6-phosphate + ATP <=> D-Tagatose 1,6-bisphosphate + ADP (R03236, EC 2.7.1.11). Catalysed by 6-phosphofructokinase 1: PFKP (138992409), PFKL (139004233), PFKM (139007186).
* D-Tagatose 6-phosphate <=> D-Tagatose 1,6-bisphosphate. CTP + D-Tagatose 6-phosphate <=> CDP + D-Tagatose 1,6-bisphosphate (R03237, EC 2.7.1.11). Catalysed by 6-phosphofructokinase 1: PFKP, PFKL, PFKM.
* D-Tagatose 6-phosphate <=> D-Tagatose 1,6-bisphosphate. UTP + D-Tagatose 6-phosphate <=> UDP + D-Tagatose 1,6-bisphosphate (R03238, EC 2.7.1.11). Catalysed by 6-phosphofructokinase 1: PFKP, PFKL, PFKM.
* D-Tagatose 6-phosphate <=> D-Tagatose 1,6-bisphosphate. ITP + D-Tagatose 6-phosphate <=> IDP + D-Tagatose 1,6-bisphosphate (R03239, EC 2.7.1.11). Catalysed by 6-phosphofructokinase 1: PFKP, PFKL, PFKM.
* D-Galactose <=> Galactitol. D-Galactose + NADPH + H+ <=> Galactitol + NADP+ (R01095, EC 1.1.1.21). Catalysed by aldehyde reductase: AKR1B1, AKR1B10.
* UDP-alpha-D-galactose => Lactose. UDP-alpha-D-galactose + D-Glucose <=> UDP + Lactose (R00503, EC 2.4.1.22). Catalysed by alpha-lactalbumin: LALBA (139005562); beta-1,4-galactosyltransferase 1: B4GALT1 (139021120); beta-1,4-galactosyltransferase 2: B4GALT2 (139003278).
* Lactose => alpha-D-Glucose + D-Galactose. Lactose + H2O <=> alpha-D-Glucose + D-Galactose (R01678, EC 3.2.1.108, 3.2.1.23). Catalysed by lactase-phlorizin hydrolase: LCT (139015344); beta-galactosidase: GLB1 (138992786).
* alpha-D-Glucose <=> alpha-D-Glucose 6-phosphate. ATP + alpha-D-Glucose <=> ADP + alpha-D-Glucose 6-phosphate (R01786, EC 2.7.1.1, 2.7.1.2). Catalysed by hexokinase: HK3 (139010530), HK2 (139020036), HKDC1 (139021977), HK1 (139021978); glucokinase: GCK (139016614).
* alpha-D-Glucose 6-phosphate <=> alpha-D-Glucose. alpha-D-Glucose 6-phosphate + H2O <=> alpha-D-Glucose + Orthophosphate (R01788, EC 3.1.3.9). Catalysed by glucose-6-phosphatase: G6PC3 (138993629), G6PC1 (138993965), G6PC2 (139015658).
* Sucrose => D-Glucose + D-Fructose. Sucrose + H2O <=> D-Fructose + D-Glucose (R00801, EC 3.2.1.10, 3.2.1.20, 3.2.1.48). Catalysed by alpha-glucosidase: 139005587; sucrase-isomaltase: SI (139004129); maltase-glucoamylase: 139015973, MGAM (139016268); lysosomal alpha-glucosidase: GAA (138994094); neutral alpha-glucosidase C: GANC (139016454).
* D-Glucose 1-phosphate <=> UDP-glucose. UTP + D-Glucose 1-phosphate <=> Diphosphate + UDP-glucose (R00289, EC 2.7.7.9). Catalysed by UTP--glucose-1-phosphate uridylyltransferase: UGP2 (139019944).
* D-Glucose 1-phosphate <=> alpha-D-Glucose 6-phosphate (R00959, EC 5.4.2.2). Catalysed by phosphoglucomutase: PGM1 (139003428); phosphoglucomutase / phosphopentomutase: PGM2 (138996831).

[Modules complete in this genome]
* Galactose degradation, Leloir pathway, galactose => alpha-D-glucose-1P (M00632)
* UDP-Gal biosynthesis, Gal => UDP-Gal (M00554)
